MapMan bin: RNA processing > pre-mRNA splicing > U6-associated LSm accessory ribonucleoprotein complex > component LSm2
Species: Chenopodium quinoa
Database: MapMan bin assignment (PLAZA 5.0)
Identifier: 16.2.3.2
Parent bin: RNA processing > pre-mRNA splicing > U6-associated LSm accessory ribonucleoprotein complex

Genes assigned to this bin (3):
- AUR62041552
- LOC110733045 (sm-like protein LSM2)
- LOC110734298 (sm-like protein LSM2)
